Organism: Phytopseudomonas punonensis. Proteins placed by automatic annotation (unreviewed entries).

Sub-pathway: thiamine phosphate from 4-amino-2-methyl-5-diphosphomethylpyrimidine and 4-methyl-5-(2-phosphoethyl)-thiazole
Step 1 of 1: thiamine phosphate synthase (EC 2.5.1.3). Genes: thiE (SAMN05216288_0888, A0A1M6XCA6)
  4-methyl-5-(2-phosphooxyethyl)-thiazole + 4-amino-2-methyl-5-(diphosphooxymethyl)pyrimidine + H(+) = thiamine phosphate + diphosphate [RHEA:22328]
  2-(2-carboxy-4-methylthiazol-5-yl)ethyl phosphate + 4-amino-2-methyl-5-(diphosphooxymethyl)pyrimidine + 2 H(+) = thiamine phosphate + CO2 + diphosphate [RHEA:47848]
  2-[(2R,5Z)-2-carboxy-4-methylthiazol-5(2H)-ylidene]ethyl phosphate + 4-amino-2-methyl-5-(diphosphooxymethyl)pyrimidine + 2 H(+) = thiamine phosphate + CO2 + diphosphate [RHEA:47844]

Sub-pathway: thiamine diphosphate from thiamine phosphate
Step 1 of 1: thiamine-phosphate kinase (EC 2.7.4.16). Genes: thiL (SAMN05216288_0056, A0A1M7MRS7)
  thiamine phosphate + ATP = thiamine diphosphate + ADP [RHEA:15913]

Not placed at a step:
Member: tRNA uracil 4-sulfurtransferase (EC 2.8.1.4). Genes: thiI (SAMN05216288_1333, A0A1M6YNZ7)
  [ThiI sulfur-carrier protein]-S-sulfanyl-L-cysteine + a uridine in tRNA + 2 reduced [2Fe-2S]-[ferredoxin] + ATP + H(+) = [ThiI sulfur-carrier protein]-L-cysteine + a 4-thiouridine in tRNA + 2 oxidized [2Fe-2S]-[ferredoxin] + AMP + diphosphate [RHEA:24176]
  [ThiS sulfur-carrier protein]-C-terminal Gly-Gly-AMP + S-sulfanyl-L-cysteinyl-[cysteine desulfurase] + AH2 = [ThiS sulfur-carrier protein]-C-terminal-Gly-aminoethanethioate + L-cysteinyl-[cysteine desulfurase] + A + AMP + 2 H(+) [RHEA:43340]
Member: phosphomethylpyrimidine synthase (EC 4.1.99.17). Genes: thiC (SAMN05216288_3401, A0A1M7HQT4)
  5-amino-1-(5-phospho-beta-D-ribosyl)imidazole + S-adenosyl-L-methionine = 4-amino-2-methyl-5-(phosphooxymethyl)pyrimidine + CO + 5'-deoxyadenosine + formate + L-methionine + 3 H(+) [RHEA:24840]
Member: thiazole synthase (EC 2.8.1.10). Genes: thiG (SAMN05216288_0400, A0A1M7NLR5)
  [ThiS sulfur-carrier protein]-C-terminal-Gly-aminoethanethioate + 2-iminoacetate + 1-deoxy-D-xylulose 5-phosphate = [ThiS sulfur-carrier protein]-C-terminal Gly-Gly + 2-[(2R,5Z)-2-carboxy-4-methylthiazol-5(2H)-ylidene]ethyl phosphate + 2 H2O + H(+) [RHEA:26297]
Other members. Genes: SAMN05216288_0887 (A0A1M6XC24), SAMN05216288_1269 (A0A1M6YIC5)

Pathway: thiamine diphosphate biosynthesis (cofactor biosynthesis) in Phytopseudomonas punonensis.
